# Nucleocytoplasmic transport - Halobacterium salinarum NRC-1
KEGG pathway hal03013
Organism: Halobacterium salinarum NRC-1 (Prokaryotes > Archaea > Methanobacteriota > Halobacterium)
Genes are placed on KEGG's reference pathway by orthology. The organism may not use every step.
Class: Genetic Information Processing > Translation

The exchange of molecules between the nucleus and cytoplasm is mediated through nuclear pore complexes (NPCs) embedded in the nuclear envelope. The NPC is composed of highly conserved, distinct structural modules: the inner pore ring, the cytoplasmic and nuclear rings as well as the cytoplasmic filaments and the nuclear basket. Nuclear transport receptors (e.g. importins and exportins) mediate translocation of cargos through the NPC. Cargo proteins harbouring a nuclear export signal (NES) bind to exportins and Ran-GTP to form an export complex in the nucleoplasm. Nuclear export of bulk mRNA is provided by the non-karyopherin transport proteins TAP-p15 in a Ran-GTP-independent manner. Several EJC factors are known to function in mRNA export.

## Genes
gbp2 (VNG_1676G): GTP-binding protein homolog [K03231]
eef1a (VNG_2649G): translation elongation factor eEF-1A subunit alpha [K03231]
VNG_2474C: conserved hypothetical protein [K07562]
